3,4-dihydroxybenzoate biosynthesis in Saccharopolyspora hordei

Class: Aromatic compound metabolism. Proteins placed by automatic annotation (unreviewed entries).

Sub-pathway: 3,4-dihydroxybenzoate from 3-dehydroquinate
Step 2 of 2: 3-dehydroshikimate dehydratase (EC 4.2.1.118). Genes: HNR68_003926 (A0A853AN61)
  3-dehydroshikimate = 3,4-dihydroxybenzoate + H2O [RHEA:24848]
